Organism: Olea europaea
Source: MapMan bin assignment (PLAZA 5.0)

Transporter (4):
Oeu019803.1, Oeu024114.1, Oeu014082.1, Oeu015541.1

MapMan bin: Phytohormone action > cytokinin > transport
Identifier: 11.4.4
Parent bin: Phytohormone action > cytokinin
Child terms with annotated genes: Phytohormone action > cytokinin > transport > cytokinin transporter (ABCG14) (4)
